Streptomycin biosynthesis in Citrobacter sedlakii
Subsystem of Citrobacter_sedlakii_119_SEED_model (linsalrob/PyFBA), a genome-scale metabolic model of Citrobacter sedlakii. It holds 5 reactions.
The model file names no subsystems; reactions are grouped by the subsystem or pathway that their identifiers have in BiGG, VMH, KEGG or MetaCyc, so a group may be only a fragment of its pathway.

1. dTTP:alpha-D-glucose-1-phosphate thymidylyltransferase, EC 2.7.7.33
   TTP + Glucose-1-phosphate ⇌ dTDPglucose + PPi  (cytosol)
   Genes: unknown gene

2. dTDPglucose 4,6-hydro-lyase, EC 4.2.1.46
   dTDPglucose → dTDP-4-oxo-6-deoxy-D-glucose + H2O  (cytosol)
   Genes: unknown gene

3. 1D-myo-Inositol 3-phosphate phosphahydrolase, EC 3.1.3.25
   Inositol 3-phosphate + H2O → L-Inositol + H+ + Phosphate  (cytosol)
   Genes: unknown gene

4. ATP:D-glucose 6-phosphotransferase, EC 2.7.1.1
   D-Glucose + ATP ⇌ D-glucose-6-phosphate + ADP  (cytosol)
   Genes: unknown gene

5. dTDP-6-deoxy-L-mannose:NADP+ 4-oxidoreductase, EC 1.1.1.133
   NADP + dTDP-rhamnose ⇌ dTDP-4-oxo-L-rhamnose + H+ + NADPH  (cytosol)
   Genes: unknown gene